Organism: Selaginella moellendorffii. Proteins placed by automatic annotation (unreviewed entries).

Sub-pathway: (S)-allantoin from urate
Step 1 of 3: factor independent urate hydroxylase (EC 1.7.3.3). Genes: SELMODRAFT_172716 (D8RMJ6), SELMODRAFT_156451 (D8SLM9)
  urate + O2 + H2O = 5-hydroxyisourate + H2O2 [RHEA:21368]

Pathway: urate degradation (purine metabolism) in Selaginella moellendorffii.
